A KEGG organism pathway
Organism: Pseudomonas khavaziana (Prokaryotes > Bacteria > other Gammaproteobacteria > Pseudomonas)
Genes are placed on KEGG's reference pathway by orthology. The organism may not use every step.
Only part of this genome's gene assignments is listed here.

## Reactions
  Homogentisate => 4-Maleylacetoacetate. Homogentisate + Oxygen <=> 4-Maleylacetoacetate (R02519, EC 1.13.11.5). Catalysed by homogentisate 1,2-dioxygenase: hmgA (QYQ93_06080).
  4-Maleylacetoacetate <=> 4-Fumarylacetoacetate (R03181, EC 5.2.1.2). Catalysed by maleylacetoacetate isomerase: maiA (QYQ93_06090).
  4-Fumarylacetoacetate => Fumarate + Acetoacetate. Acetoacetate + Fumarate <=> 4-Fumarylacetoacetate + H2O (R01364, EC 3.7.1.2). Catalysed by fumarylacetoacetase: fahA (QYQ93_06085).
  Acrylamide => Acrylic acid. Acrylic acid + Ammonia <=> Acrylamide + H2O (R05551, EC 3.5.1.4). Catalysed by amidase: QYQ93_16155.
  2-Phenylacetamide => Phenylacetic acid. 2-Phenylacetamide + H2O <=> Phenylacetic acid + Ammonia (R02540, EC 3.5.1.4). Catalysed by amidase: QYQ93_16155.

This pathway is Styrene degradation - Pseudomonas khavaziana.
KEGG pathway pkv00643
Class: Metabolism > Xenobiotics biodegradation and metabolism
